Organism: Halomonas cerina. Proteins placed by automatic annotation (unreviewed entries).

Member: glucosamine-1-phosphate N-acetyltransferase (EC 2.3.1.157); UDP-N-acetylglucosamine diphosphorylase (EC 2.7.7.23). Genes: glmU (FHR94_001284, A0A839V2X6)
  alpha-D-glucosamine 1-phosphate + acetyl-CoA = N-acetyl-alpha-D-glucosamine 1-phosphate + CoA + H(+) [RHEA:13725]
  N-acetyl-alpha-D-glucosamine 1-phosphate + UTP + H(+) = UDP-N-acetyl-alpha-D-glucosamine + diphosphate [RHEA:13509]
Member: UDP-3-O-(3-hydroxymyristoyl)glucosamine N-acyltransferase (EC 2.3.1.191). Genes: lpxD (FHR94_002381, A0A839VEQ7)
  a UDP-3-O-[(3R)-3-hydroxyacyl]-alpha-D-glucosamine + a (3R)-hydroxyacyl-[ACP] = a UDP-2-N,3-O-bis[(3R)-3-hydroxyacyl]-alpha-D-glucosamine + holo-[ACP] + H(+) [RHEA:53836]
Member: lipid-A-disaccharide synthase (EC 2.4.1.182). Genes: lpxB (FHR94_002378, A0A839V7K2)
  a lipid X + a UDP-2-N,3-O-bis[(3R)-3-hydroxyacyl]-alpha-D-glucosamine = a lipid A disaccharide + UDP + H(+) [RHEA:67828]

Pathway: LPS lipid A biosynthesis (bacterial outer membrane biogenesis) in Halomonas cerina.
